Conchiformibius kuhniae 17694

Carbohydrate-active enzymes of this genome, by CAZy family (locus or protein name [GenBank protein]).
Taxonomy ID: 211502
Lineage: cellular organisms; Bacteria; Pseudomonadati; Pseudomonadota; Betaproteobacteria; Neisseriales; Neisseriaceae; Conchiformibius
Glycoside Hydrolases (GH) in 6 proteins; GlycosylTransferases (GT) in 25 proteins; Carbohydrate Esterases (CE) in 1 proteins; Carbohydrate-Binding Modules (CBM) in 7 proteins

GH3 (1): LVJ77_05850 (NagZ) [UOP05606.1]
GH23 (2): LVJ77_03175 [XHH49993.1]; LVJ77_05875 [XHH49860.1]
GH23+CBM50+CBM50+CBM50 (1): LVJ77_12165 [XHH50151.1]
GH102 (1): LVJ77_10250 [UOP04604.1]
GH103 (1): LVJ77_09505 (MltB) [XHH49680.1]
GT2 (6): LVJ77_10580 [UOP04643.1]; LVJ77_04000 (fragment) [UOP05368.2]; LVJ77_11350 (fragment) [UOP05713.2]; LVJ77_06470 (fragment) [UOP04112.1]; LVJ77_06465 (fragment) [UOP04111.2]; LVJ77_12255 [XHH50203.1]
GT4 (1): LVJ77_11205 [UOP04725.2]
GT9 (3): LVJ77_08155 (WaaC) [UOP05682.1]; LVJ77_04440 (WaaF) [UOP05427.2]; LVJ77_11210 [UOP04726.1]
GT28 (1): LVJ77_00265 (MurG) [UOP04857.1]
GT30 (1): LVJ77_10320 (WaaA) [XHH50294.1]
GT41 (3): LVJ77_02225 (fragment) [UOP05117.1]; LVJ77_02220 (fragment) [UOP05116.1]; LVJ77_12045 [XHH50043.1]
GT51 (2): LVJ77_11135 (MtgA) [UOP05711.2]; LVJ77_11410 [XHH50196.1]
GT52 (1): LVJ77_11340 [UOP04746.1]
GT104 (1): LVJ77_06375 [UOP04101.1]
GT119 (2): LVJ77_00270 (FtsW) [XHH50288.1]; LVJ77_00165 (RodA) [XHH50157.1]
GTnc (4): LVJ77_11345 [UOP04747.1]; LVJ77_11355 [UOP04748.1]; LVJ77_11310 (PseG) (fragment) [UOP04740.2]; LVJ77_12245 (fragment) [XHH50201.1]
CE11 (1): LVJ77_07980 (LpxC) [UOP04307.1]
CBM50 (5): LVJ77_06995 (LysM) [UOP04186.1]; LVJ77_09410 (fragment) [UOP04493.1]; LVJ77_01175 [XHH50105.1]; LVJ77_12670 [XHH49934.1]; LVJ77_09400 [UOP04491.2]
CBM50+CBM50 (1): LVJ77_00315 (fragment) [UOP04864.1]